MapMan bin: RNA processing > pre-mRNA splicing > spliceosome-associated non-snRNP MOS4-associated complex (MAC) > associated components > component CRN/MAC10
Species: Zea mays
Database: MapMan bin assignment (PLAZA 5.0)
Identifier: 16.2.5.2.6
Parent bin: RNA processing > pre-mRNA splicing > spliceosome-associated non-snRNP MOS4-associated complex (MAC) > associated components

Genes assigned to this bin (2):
- LOC103625989 (crooked neck-like protein 1)
- LOC103643760 (crooked neck-like protein 1)
